Organism: Bacillus anthracis Ames, genome GCF_000007845.1 (Bacilli); 8 of 9 orthologous groups of one pathway present.

- FolE, GTP cyclohydrolase I (COG0302; EC 3.5.4.16): BA_RS07525 (WP_001151482.1, 189 aa)
- NIF3, GTP cyclohydrolase II (COG0327; EC 3.5.4.16): BA_RS21230 (WP_000036207.1, 373 aa), BA_RS23615 (WP_001111102.1, 306 aa)
- PhoA, Alkaline phosphatase (COG1785; EC 3.1.3.1): BA_RS14285 (WP_001292042.1, 557 aa), BA_RS21505 (WP_000714932.1, 461 aa)
- FolB, Dihydroneopterin aldolase (COG1539; EC 4.1.2.25): BA_RS00410 (WP_000358063.1, 120 aa)
- FolK, 7,8-dihydro-6-hydroxymethylpterin-pyrophosphokinase (COG0801; EC 2.7.6.3): BA_RS00415 (WP_001059445.1, 171 aa)
- FolP, Dihydropteroate synthase (COG0294; EC 2.5.1.15): BA_RS00405 (WP_025985130.1, 286 aa)
- FolC, Folylpolyglutamate synthase/Dihydrofolate synthase (COG0285; EC 6.3.2.12;EC 6.3.2.17): BA_RS22045 (WP_000582053.1, 433 aa)
- FolA, Dihydrofolate reductase (COG0262; EC 1.5.1.3): BA_RS03430 (WP_000085756.1, 173 aa), BA_RS10770 (WP_000637198.1, 162 aa)
Not found in this genome: FolE2 (COG1469)

Pathway or system: Folate biosynthesis.
